MapMan bin: Cell cycle organisation > cell cycle control > cyclin-dependent regulation > cyclin activities > cyclin (SDS)
Species: Allium sativum
Database: MapMan bin assignment (PLAZA 5.0)
Identifier: 13.1.1.1.11
Parent bin: Cell cycle organisation > cell cycle control > cyclin-dependent regulation > cyclin activities

Genes assigned to this bin (2):
- Asa1G04328
- Asa1G04819
